Organism: Metarhizium guizhouense ARSEF 977. Proteins placed by automatic annotation (unreviewed entries).

Other members. Genes: MGU_07271 (A0A0B4GEZ9), MGU_09729 (A0A0B4GTF9), MGU_06295 (A0A0B4GV00), MGU_04433 (A0A0B4H0D2), MGU_04306 (A0A0B4H1G9), MGU_06991 (A0A0B4H1K4), MGU_03713 (A0A0B4H1Q6), MGU_03078 (A0A0B4H3D7), MGU_04801 (A0A0B4H7H6), MGU_00262 (A0A0B4HB70), MGU_03167 (A0A0B4HC95), MGU_04074 (A0A0B4HFS3), MGU_03756 (A0A0B4HGU4), MGU_01970 (A0A0B4HM12), MGU_02050 (A0A0B4HM93), MGU_04564 (A0A0B4I6L1)

Pathway: protein ubiquitination (protein modification) in Metarhizium guizhouense ARSEF 977.
